A KEGG organism pathway
Organism: Larimichthys crocea (large yellow croaker) (Eukaryotes > Animals > Fishes > other Teleostei)
Derived from the reference map by orthology, which does not show that the pathway is active here.

Genes
* psma1 (104925115): proteasome subunit alpha type-1 [K02725; EC 3.4.25.1]
* psma2a (104928087): proteasome subunit alpha type-2 [K02726; EC 3.4.25.1]
* psma3 (104939004): proteasome subunit alpha type-3 [K02727; EC 3.4.25.1]
* 104922789: proteasome subunit alpha type-4 [K02728; EC 3.4.25.1]
* psma4 (104929549): proteasome subunit alpha type-4 [K02728; EC 3.4.25.1]
* psma5 (109137920): proteasome subunit alpha type-5 [K02729; EC 3.4.25.1]
* psma6l (104927210): proteasome subunit alpha type-6 [K02730; EC 3.4.25.1]
* psma6a (104928652): proteasome subunit alpha type-6 [K02730; EC 3.4.25.1]
* 104931205: proteasome subunit alpha type-6 [K02730; EC 3.4.25.1]
* psma8 (104918301): proteasome subunit alpha-type 8 [K02731; EC 3.4.25.1]
* psmb1 (104920162): proteasome subunit beta type-1 [K02732; EC 3.4.25.1]
* psmb2 (104921527): proteasome subunit beta type-2 [K02734; EC 3.4.25.1]
* psmb3 (104920387): proteasome subunit beta type-3 [K02735; EC 3.4.25.1]
* psmb4 (104934313): proteasome subunit beta type-4 [K02736; EC 3.4.25.1]
* psmb5 (104931178): proteasome subunit beta type-5 [K02737; EC 3.4.25.1]
* psmb12 (104933385): proteasome subunit beta type-6-A like protein [K02738; EC 3.4.25.1]
* psmb6 (109138996): proteasome subunit beta type-6 [K02738; EC 3.4.25.1]
* psmb10 (104924925): proteasome subunit beta type-7 [K02739; EC 3.4.25.1]
* psmb13a (104933386): proteasome subunit beta type-7 [K02739; EC 3.4.25.1]
* psmb7 (104936758): proteasome subunit beta type-7 [K02739; EC 3.4.25.1]
* psmb8a (104933383): proteasome subunit beta type-8 [K02740; EC 3.4.25.1]
* psmb9a (104933387): proteasome subunit beta type-9 [K02741; EC 3.4.25.1]
* psmd2 (104920890): 26S proteasome regulatory subunit N1 [K03028]
* psmd14 (104918251): 26S proteasome regulatory subunit N11 [K03030]
* psmd8 (104925943): 26S proteasome regulatory subunit N12 [K03031]
* psmd1 (104923508): 26S proteasome regulatory subunit N2 [K03032]
* psmd3 (104931906): 26S proteasome regulatory subunit N3 [K03033]
* psmd12 (104927112): 26S proteasome regulatory subunit N5 [K03035]
* 104926834: 26S proteasome non-ATPase regulatory subunit 11A [K03036]
* psmd6 (104924129): 26S proteasome regulatory subunit N7 [K03037]
* psmd7 (104940464): 26S proteasome regulatory subunit N8 [K03038]
* psmd13 (104936508): 26S proteasome regulatory subunit N9 [K03039]
* psmc2 (104923757): 26S proteasome regulatory subunit T1 [K03061]
* psmc1 (104940358): 26S proteasome regulatory subunit T2 [K03062]
* psmc4 (104930290): 26S proteasome regulatory subunit T3 [K03063]
* psmc6 (104938522): 26S proteasome regulatory subunit T4 [K03064]
* psmc3 (104920163): 26S proteasome regulatory subunit T5 [K03065]
* psmc5 (104930394): 26S proteasome regulatory subunit T6 [K03066]
* 104934343: LOW QUALITY PROTEIN: proteasomal ubiquitin receptor ADRM1 [K06691]
* psmd9 (104920285): 26S proteasome regulatory subunit N4 [K06693]
* psme1 (104927514): proteasome activator subunit 1 (PA28 alpha) [K06696]
* psme2 (104937802): proteasome activator subunit 2 (PA28 beta) [K06697]
* 104927189: proteasome activator complex subunit 3 [K06698]
* psme3 (104939247): proteasome activator complex subunit 3 [K06698]
* psme4a (104940061): proteasome activator subunit 4 [K06699]
* 109140633: proteasome activator subunit 4 [K06699]
* psmf1 (104931985): proteasome inhibitor PI31 subunit [K06700]
* sem1 (104922838): 26S proteasome complex subunit SEM1 [K10881]
* psmb11b (104919141): proteasome subunit beta type-11 [K11598; EC 3.4.25.1]
* psmb11a (104931188): proteasome subunit beta type-11 [K11598; EC 3.4.25.1]
* pomp (104918158): proteasome maturation protein [K11599]

The pathway described above: Proteasome - Larimichthys crocea (large yellow croaker)
KEGG pathway lco03050
Class: Genetic Information Processing > Folding, sorting and degradation
